Tetrahydrofolate interconversion in Marine Group I thaumarchaeote

Class: One-carbon metabolism. Proteins placed by automatic annotation (unreviewed entries).

Other members. Genes: HX834_03130 (A0A7K4MYK8)
